Organism: Zostera marina. Proteins placed by automatic annotation (unreviewed entries).

Sub-pathway: CO(2) and NH(3) from urea (urease route)
Step 1 of 1: urease (EC 3.5.1.5). Genes: ZOSMA_7G00090 (A0A0K9NPR9)
  urea + 2 H2O + H(+) = hydrogencarbonate + 2 NH4(+) [RHEA:20557]

Pathway: urea degradation (nitrogen metabolism) in Zostera marina.
